(R,R)-butane-2,3-diol biosynthesis in Herbiconiux flava

Class: Polyol metabolism. Proteins placed by automatic annotation (unreviewed entries).

Sub-pathway: (R,R)-butane-2,3-diol from pyruvate
Step 2 of 3: acetolactate decarboxylase (EC 4.1.1.5). Genes: BJ984_002944 (A0A852SSA4)
  (2S)-2-acetolactate + H(+) = (R)-acetoin + CO2 [RHEA:21580]
